Organism: Methylobacterium durans. Proteins placed by automatic annotation (unreviewed entries).

Sub-pathway: L-serine from 3-phospho-D-glycerate
Step 1 of 3: phosphoglycerate dehydrogenase (EC 1.1.1.95); 2-oxoglutarate reductase (EC 1.1.1.399). Genes: DK389_00710 (A0A2U8VZW9)
  (2R)-3-phosphoglycerate + NAD(+) = 3-phosphooxypyruvate + NADH + H(+) [RHEA:12641]
  (R)-2-hydroxyglutarate + NAD(+) = 2-oxoglutarate + NADH + H(+) [RHEA:49612]
Step 2 of 3: phosphoserine transaminase (EC 2.6.1.52). Genes: DK389_00705 (A0A2U8W239)
  O-phospho-L-serine + 2-oxoglutarate = 3-phosphooxypyruvate + L-glutamate [RHEA:14329]
Step 3 of 3: phosphoserine phosphatase (EC 3.1.3.3). Genes: serB (DK389_17100, A0A2U8W746)
  O-phospho-L-serine + H2O = L-serine + phosphate [RHEA:21208]
  O-phospho-D-serine + H2O = D-serine + phosphate [RHEA:24873]

Pathway: L-serine biosynthesis (amino-acid biosynthesis) in Methylobacterium durans.
